# Furfural degradation - Paraburkholderia sabiae
KEGG pathway psaa00365
Organism: Paraburkholderia sabiae (Prokaryotes > Bacteria > Betaproteobacteria > Paraburkholderia)
Derived from the reference map by orthology, which does not show that the pathway is active here.
Class: Metabolism > Xenobiotics biodegradation and metabolism

## Reactions
- Furfural => 2-Furoate. Furfural + H2O + Oxygen <=> 2-Furoate + Hydrogen peroxide (R10212). Catalysed by 5-(hydroxymethyl)furfural/furfural oxidase: QEN71_31975, QEN71_39395.
- 2-Furoate => 2-Furoyl-CoA. ATP + 2-Furoate + CoA <=> AMP + Diphosphate + 2-Furoyl-CoA (R02986, EC 6.2.1.31). Catalysed by 2-furoate---CoA ligase: QEN71_39405.
- 2-Furoyl-CoA => S-(5-Hydroxy-2-furoyl)-CoA. 2-Furoyl-CoA + Acceptor + H2O <=> S-(5-Hydroxy-2-furoyl)-CoA + Reduced acceptor (R02987, EC 1.3.99.8). Catalysed by 2-furoyl-CoA dehydrogenase large subunit: QEN71_39420; 2-furoyl-CoA dehydrogenase FAD binding subunit: QEN71_39415; 2-furoyl-CoA dehydrogenase 2Fe-2S iron sulfur subunit: QEN71_39410.
- 2-Oxoglutaryl-CoA => 2-Oxoglutarate. 2-Oxoglutaryl-CoA + H2O <=> 2-Oxoglutarate + CoA (R10210). Catalysed by 2-oxoglutaroyl-CoA hydrolase: QEN71_39400.
- 5-Hydroxymethyl-2-furaldehyde => 2,5-Furandicarboxylate. 5-Hydroxymethyl-2-furaldehyde + 3 Oxygen + 2 H2O <=> 2,5-Furandicarboxylate + 3 Hydrogen peroxide (R10858, EC 1.1.3.47). Catalysed by 5-(hydroxymethyl)furfural/furfural oxidase: QEN71_31975, QEN71_39395.
- 2,5-Furandicarboxylate => 2-Furoate. 2,5-Furandicarboxylate <=> 2-Furoate + CO2 (R10213). Catalysed by 2,5-furandicarboxylate decarboxylase 1: QEN71_39430; 2,5-furandicarboxylate decarboxylase 2: QEN71_39425.
